Myo-inositol biosynthesis in Geospiza fortis

Class: Polyol metabolism. Proteins placed by automatic annotation (unreviewed entries).

Sub-pathway: myo-inositol from D-glucose 6-phosphate
Step 2 of 2: inositol-phosphate phosphatase (EC 3.1.3.25). Genes: IMPA2 (A0A6I9HK64)
  a myo-inositol phosphate + H2O = myo-inositol + phosphate [RHEA:24056]
Step 2 of 2: inositol-phosphate phosphatase (EC 3.1.3.25); D-galactose 1-phosphate phosphatase (EC 3.1.3.94). Genes: IMPA1 (A0A8N5ENQ6)
  a myo-inositol phosphate + H2O = myo-inositol + phosphate [RHEA:24056]
  1D-myo-inositol 3-phosphate + H2O = myo-inositol + phosphate [RHEA:30739]
  alpha-D-galactose 1-phosphate + H2O = D-galactose + phosphate [RHEA:29315]
  glycerol 2-phosphate + H2O = glycerol + phosphate [RHEA:13105]
  1D-myo-inositol 2-phosphate + H2O = myo-inositol + phosphate [RHEA:44152]
  1D-myo-inositol 5-phosphate + H2O = myo-inositol + phosphate [RHEA:44156]
  1D-myo-inositol 6-phosphate + H2O = myo-inositol + phosphate [RHEA:44160]
  1D-myo-inositol 4-phosphate + H2O = myo-inositol + phosphate [RHEA:30735]
  1D-myo-inositol 1-phosphate + H2O = myo-inositol + phosphate [RHEA:27670]
  alpha-D-glucose 1-phosphate + H2O = D-glucose + phosphate [RHEA:19933]
  adenosine 2'-phosphate + H2O = adenosine + phosphate [RHEA:37343]
  D-glucose 6-phosphate + H2O = D-glucose + phosphate [RHEA:16689]
  scyllo-inositol 1-phosphate + H2O = scyllo-inositol + phosphate [RHEA:82131]
  beta-D-fructose 1-phosphate + H2O = D-fructose + phosphate [RHEA:35603]

Not placed at a step:
Other members. Genes: ISYNA1 (A0A8N5F5F6)
